EMBL GEMs Streptomyces varsoviensis NRRL ISP 5346: Folate Metabolism
Organism: Streptomyces varsoviensis NRRL ISP 5346
12 reactions and 12 genes.
The model file names no subsystems; reactions are grouped by the subsystem or pathway that their identifiers have in BiGG, VMH, KEGG or MetaCyc, so a group may be only a fragment of its pathway.

1. Glycolaldehyde dehydrogenase (GCALDD), EC 1.2.1.21
   Glycolaldehyde + H2O + NAD+ -> Glycolate + 2 H+ + NADH  (cytosol)
   Genes: WP_030880562.1 or WP_078645226.1 or WP_078645349.1

2. 2-amino-4-hydroxy-6-hydroxymethyldihydropteridine diphosphokinase (HPPK)
   ATP + 2 Amino 4 hydroxy 6 hydroxymethyl 7 8 dihydropteridine -> AMP + H+ + 2 Amino 4 hydroxy 6 hydroxymethyl 7 8 dihydropteridine diphosphate  (cytosol)
   Genes: WP_030880509.1

3. Dihydropteroate synthase (FOLD3), EC 2.5.1.15
   4-Aminobenzoate + 2 Amino 4 hydroxy 6 hydroxymethyl 7 8 dihydropteridine diphosphate -> Dihydropteroate + Diphosphate  (cytosol)
   Genes: WP_030878346.1 or WP_030880509.1 or WP_078644185.1

4. Formyltetrahydrofolate deformylase (FTHFD), EC 3.5.1.10
   10-Formyltetrahydrofolate + H2O -> Formate + H+ + 5,6,7,8-Tetrahydrofolate  (cytosol)
   Genes: WP_048832698.1

5. Formate-tetrahydrofolate ligase (FTHFLi), EC 6.3.4.3
   ATP + Formate + 5,6,7,8-Tetrahydrofolate -> 10-Formyltetrahydrofolate + ADP + Phosphate  (cytosol)
   Genes: WP_030886448.1

6. Methenyltetrahydrofolate cyclohydrolase (MTHFC), EC 3.5.4.9
   H2O + 5,10-Methenyltetrahydrofolate <-> 10-Formyltetrahydrofolate + H+  (cytosol)
   Genes: WP_030886448.1 or WP_030886451.1 or WP_048832805.1

7. Glycine Cleavage System (GLYCL), EC 2.1.2.10
   Glycine + NAD+ + 5,6,7,8-Tetrahydrofolate -> CO2 + 5,10-Methylenetetrahydrofolate + NADH + Ammonium  (cytosol)
   Genes: WP_030885847.1

8. Methylenetetrahydrofolate dehydrogenase (NADP) (MTHFD), EC 1.5.1.5
   5,10-Methylenetetrahydrofolate + NADP+ <-> 5,10-Methenyltetrahydrofolate + NADPH  (cytosol)
   Genes: WP_030886448.1 or WP_048832805.1

9. Methylenetetrahydrofolate dehydrogenase  NAD (MTHFD2i), EC 1.5.1.15
   5,10-Methylenetetrahydrofolate + NAD+ -> 5,10-Methenyltetrahydrofolate + NADH  (cytosol)
   Genes: WP_048832805.1

10. 5,10-methylenetetrahydrofolate reductase (NADH) (MTHFR2), EC 1.5.1.20
   2 H+ + 5,10-Methylenetetrahydrofolate + NADH -> 5-Methyltetrahydrofolate + NAD+  (cytosol)
   Genes: WP_030883619.1

11. 5,10-methylenetetrahydrofolate reductase (NADH) (MTHFR2_1), EC 1.5.1.20
   H+ + 5,10-Methylenetetrahydrofolate + NADH -> 5-Methyltetrahydrofolate + NAD+  (cytosol)
   Genes: WP_030883619.1

12. 5 10 methylenetetrahydrofolatereductase  NADPH (MTHFR3), EC 1.5.1.20
   2 H+ + 5,10-Methylenetetrahydrofolate + NADPH -> 5-Methyltetrahydrofolate + NADP+  (cytosol)
   Genes: WP_030883619.1

Genes: WP_030878346.1, WP_030880509.1, WP_078644185.1, WP_048832698.1, WP_030886448.1, WP_030880562.1, WP_078645226.1, WP_078645349.1, WP_030885847.1, WP_030886451.1, WP_048832805.1, WP_030883619.1